Organism: Arabidopsis thaliana
Source: MapMan bin assignment (Mercator4 X4, Ensembl Plants 39)

Quinolinate phosphoribosyl transferase (1):
QPT

MapMan bin: Coenzyme metabolism > NAD/NADP biosynthesis > de-novo pathway
Identifier: 7.9.1
Parent bin: Coenzyme metabolism > NAD/NADP biosynthesis
Child terms with annotated genes: Coenzyme metabolism > NAD/NADP biosynthesis > de-novo pathway > quinolinate phosphoribosyl transferase (1)
